A KEGG organism pathway
Organism: Paracoccus pantotrophus (Prokaryotes > Bacteria > Alphaproteobacteria > Paracoccus)
Genes are placed on KEGG's reference pathway by orthology. The organism may not use every step.

[Interactions and regulation (reference wiring, genes placed by orthology)]
  dnaA induces expression of ESD82_00355 [dnaB].
  ESD82_14480 [lon] inhibits ESD82_17475 [ccrM].

[Genes]
  ESD82_14480: endopeptidase La [K01338; EC 3.4.21.53]
  ESD82_04415: ATP-dependent Clp protease proteolytic subunit [K01358; EC 3.4.21.92]
  ESD82_21245: ATP-dependent Clp protease proteolytic subunit [K01358; EC 3.4.21.92]
  dnaA (ESD82_06875): chromosomal replication initiator protein [K02313]
  ESD82_00355: replicative DNA helicase [K02314; EC 5.6.2.3]
  ESD82_02865: diguanylate cyclase [K02488; EC 2.7.7.65]
  ESD82_06765: UDP-N-acetylglucosamine--N-acetylmuramyl-(pentapeptide) pyrophosphoryl-undecaprenol N-acetylglucosamine transferase [K02563; EC 2.4.1.227]
  ftsZ (ESD82_06720): cell division protein FtsZ [K03531]
  clpX (ESD82_04420): ATP-dependent Clp protease ATP-binding subunit ClpX [K03544]
  ESD82_06770: cell division protein FtsW [K03588; EC 2.4.99.28]
  ftsA (ESD82_06725): cell division protein FtsA [K03590]
  rseP (ESD82_03585): regulator of sigma E protease [K11749; EC 3.4.24.-]
  ESD82_17475: site-specific DNA-methyltransferase [K13581; EC 2.1.1.72]
  ESD82_12480: response regulator [K13587; EC 2.7.13.3]

Name of this pathway: Cell cycle - Caulobacter - Paracoccus pantotrophus
KEGG pathway ppan04112
Class: Cellular Processes > Cell growth and death
